EMBL GEMs Desulfurella acetivorans A63: Anaplerotic Reactions
Organism: Desulfurella acetivorans A63
4 reactions and 6 genes.
The model file names no subsystems; reactions are grouped by the subsystem or pathway that their identifiers have in BiGG, VMH, KEGG or MetaCyc, so a group may be only a fragment of its pathway.

- L-Malate + NADP+ -> CO2 + NADPH + Pyruvate in the cytosol. Malic enzyme (NADP) (EC 1.1.1.40), encoded by WP_025391518.1.
- H2O + Diphosphate -> H+ + 2 Phosphate in the cytosol. Inorganic diphosphatase (EC 3.6.1.1), encoded by WP_025391621.1 or WP_025391778.1 or WP_025392179.1 or WP_025392844.1.
- H2O + Inorganic triphosphate -> H+ + Phosphate + Diphosphate in the cytosol. Inorganic triphosphatase (EC 3.6.1.25), encoded by WP_025391778.1 or WP_025392179.1 or WP_025392844.1.
- ATP + Oxaloacetate -> ADP + CO2 + Phosphoenolpyruvate in the cytosol. Phosphoenolpyruvate carboxykinase (EC 4.1.1.49), encoded by WP_025391760.1.

Genes: WP_025391518.1, WP_025391621.1, WP_025391778.1, WP_025392179.1, WP_025392844.1, WP_025391760.1